Clusters of the STRING functional association network
Organism: Klebsiella oxytoca

Uracil catabolic process, and tRNA wobble uridine modification: cmoB, cmoA, yecN, AKL35652.1, yecD, rutR_2, rutA, rutB, rutC, rutD, rutE, rutF, AKL36996.1
Uracil catabolic process: rutA, rutB, rutC, rutD, rutF
tRNA wobble uridine modification, and Isochorismatase family: cmoB, cmoA, yecN, AKL35652.1, yecD
Mixed, incl. Quercetin 2,3-dioxygenase activity, and Oxidoreductase activity, acting on NAD(P)H, NAD(P) as acceptor: yhhW_2, yhaK, allS_4, yhaH, AKL34278.1, yqjF, mzrA, yqjA, lutR_2, exuT_1, AKL34355.1, azoR, AKL36533.1, azoR_1, luxA_2
Quercetin 2,3-dioxygenase activity, and Catalytic LigB subunit of aromatic ring-opening dioxygenase: yhhW_2, yhaK, allS_4, AKL34355.1, azoR
Mixed, incl. Regulation of phosphorylation, and Protein of unknown function DUF805: yhaH, AKL34278.1, yqjF, mzrA, yqjA, lutR_2, exuT_1
LysR substrate binding domain: AKL33534.1, gltC_8, oxyR_3, AKL33550.1, AKL33562.1, AKL38735.1, dsdX, gcvA_2, AKL33775.1, dmlR_5, AKL34626.1, AKL34754.1, AKL34883.1, cbl_1, cysL, AKL35182.1, AKL35197.1, AKL35255.1, cmpR, AKL35361.1, dmlR_9, oxyR_2, dmlR_21, AKL35530.1, cbl, AKL35536.1, qseD, AKL35897.1, benM_1, AKL35987.1, allS_4-2, abgR_1, AKL36067.1, hcaR, gltR_1, AKL36174.1, AKL36218.1, AKL36237.1, AKL36313.1, AKL36317.1, AKL38873.1, gbpR_2, oxyR_1, AKL36477.1, AKL36484.1, allS_2, AKL36608.1, AKL36702.1, AKL36944.1, AKL37009.1, AKL37043.1, AKL38930.1, gcvA_8, AKL37714.1, AKL37846.1, AKL37922.1, AKL38030.1, gltC_3-2, AKL38230.1, AKL38357.1
LysR substrate binding domain: AKL33534.1, gltC_8, AKL33562.1, AKL38735.1, AKL33775.1, dmlR_5, AKL34626.1, AKL34754.1, AKL34883.1, cbl_1, cysL, AKL35182.1, AKL35197.1, AKL35255.1, cmpR, AKL35361.1, dmlR_9, oxyR_2, dmlR_21, AKL35530.1, cbl, AKL35536.1, qseD, AKL35897.1, benM_1, abgR_1, AKL36067.1, hcaR, gltR_1, AKL36174.1, AKL36218.1, AKL36237.1, AKL36313.1, AKL36317.1, AKL38873.1, gbpR_2, oxyR_1, AKL36477.1, AKL36484.1, allS_2, AKL36608.1, AKL36702.1, AKL36944.1, AKL37009.1, AKL37043.1, AKL38930.1, gcvA_8, AKL37714.1, AKL37846.1, AKL37922.1, AKL38030.1, gltC_3-2, AKL38230.1, AKL38357.1
LysR substrate binding domain: gltC_8, AKL33562.1, AKL38735.1, AKL33775.1, dmlR_5, AKL34626.1, AKL34754.1, AKL34883.1, cbl_1, cysL, AKL35182.1, AKL35255.1, cmpR, AKL35361.1, dmlR_9, oxyR_2, AKL35530.1, cbl, AKL35536.1, qseD, AKL35897.1, benM_1, abgR_1, AKL36067.1, gltR_1, AKL36174.1, AKL36218.1, AKL36237.1, AKL36313.1, AKL36317.1, AKL38873.1, gbpR_2, oxyR_1, AKL36477.1, AKL36484.1, allS_2, AKL36608.1, AKL36702.1, AKL36944.1, AKL37009.1, AKL37043.1, AKL38930.1, gcvA_8, AKL37714.1, AKL37846.1, AKL37922.1, gltC_3-2, AKL38230.1, AKL38357.1
LysR substrate binding domain: gltC_8, AKL33562.1, AKL38735.1, AKL33775.1, dmlR_5, AKL34626.1, AKL34754.1, cbl_1, cysL, AKL35182.1, AKL35255.1, cmpR, AKL35361.1, dmlR_9, oxyR_2, AKL35530.1, cbl, AKL35536.1, qseD, AKL35897.1, benM_1, gltR_1, AKL36174.1, AKL36218.1, AKL36237.1, AKL36313.1, AKL36317.1, AKL38873.1, gbpR_2, AKL36477.1, AKL36484.1, allS_2, AKL36702.1, AKL36944.1, AKL37009.1, AKL37043.1, AKL38930.1, gcvA_8, AKL37714.1, AKL37846.1, AKL37922.1, gltC_3-2, AKL38230.1, AKL38357.1
LysR substrate binding domain: AKL33562.1, AKL38735.1, dmlR_5, AKL34626.1, AKL34754.1, cbl_1, cysL, AKL35182.1, AKL35255.1, AKL35361.1, dmlR_9, AKL35536.1, qseD, gltR_1, AKL36174.1, AKL36237.1, AKL36313.1, AKL36317.1, AKL38873.1, gbpR_2, allS_2, AKL36702.1, AKL37043.1, AKL38930.1, AKL37714.1, AKL37922.1, gltC_3-2, AKL38230.1, AKL38357.1
LysR substrate binding domain: AKL33562.1, AKL38735.1, dmlR_5, AKL34754.1, cbl_1, cysL, AKL35182.1, AKL35255.1, AKL35361.1, AKL35536.1, qseD, AKL36317.1, allS_2, AKL36702.1, AKL37043.1, AKL38930.1, gltC_3-2, AKL38230.1, AKL38357.1
LysR substrate binding domain: dmlR_5, AKL34754.1, AKL35182.1, AKL35255.1, AKL35361.1, AKL35536.1, qseD, AKL36317.1, AKL38930.1, AKL38357.1
LysR substrate binding domain: AKL34754.1, AKL35182.1, AKL35361.1, qseD, AKL38930.1
LysR substrate binding domain: dmlR_5, AKL35255.1, AKL35536.1, AKL36317.1, AKL38357.1
LysR substrate binding domain: AKL33562.1, AKL38735.1, cbl_1, cysL, allS_2, AKL36702.1
LysR substrate binding domain: AKL34626.1, dmlR_9, AKL36174.1, AKL36313.1, AKL38873.1, AKL37922.1
LysR substrate binding domain: gltC_8, AKL33775.1, cmpR, oxyR_2, cbl, AKL35897.1, benM_1, AKL36218.1, AKL36477.1, AKL36484.1, AKL37846.1
LysR substrate binding domain: AKL33775.1, oxyR_2, AKL35897.1, AKL36484.1, AKL37846.1
Mixed, incl. Methylglyoxal catabolic process to lactate, and Glutathione S-transferase, N-terminal domain: AKL35533.1, AKL35534.1, AKL37665.1, AKL37666.1, AKL37667.1
Penicillin-binding Protein dimerisation domain, and Cell cycle protein: mreB, mreC, mrdA, ftsI_3, mrdB
Mixed, incl. Enoyl-(Acyl carrier protein) reductase, and Rhamnose metabolism: soxS_6, AKL36239.1, AKL36750.1, AKL36751.1, AKL37512.1
Mixed, incl. Dimerisation domain of Zinc Transporter, and Anion channel activity: AKL36467.1, dmlR_5-2, AKL36469.1, AKL36471.1, AKL36472.1, AKL36473.1
Mixed, incl. Propionate catabolic process, 2-methylcitrate cycle, and Fumarylacetoacetate (FAA) hydrolase family: AKL37074.1, AKL37075.1, AKL37076.1, AKL37077.1, gltC_5
Programmed cell death: yohK_1, yohJ, AKL38687.1, cidA, gltC_4
Mostly uncharacterized, incl. Cyclopropane-fatty-acyl-phospholipid synthase activity, and Lipocalin / cytosolic fatty-acid binding protein family: AKL35549.1, AKL38834.1, AKL35764.1, AKL35986.1, AKL36221.1, AKL38880.1, AKL36532.1, dmlR_22, AKL36610.1, AKL36611.1, AKL36612.1, ycgE_3, AKL36614.1, AKL36615.1, AKL36616.1, AKL36617.1, AKL36618.1, AKL36619.1, AKL36620.1, AKL37438.1
Mixed, incl. Cyclopropane-fatty-acyl-phospholipid synthase activity, and Lipocalin / cytosolic fatty-acid binding protein family: AKL35764.1, AKL35986.1, ycgE_3, AKL36614.1, AKL36615.1, AKL36616.1, AKL36617.1, AKL36618.1, AKL36619.1, AKL36620.1, AKL37438.1
Mixed, incl. Cyclopropane-fatty-acyl-phospholipid synthase activity, and NAD(P)-binding Rossmann-like domain: AKL36614.1, AKL36615.1, AKL36616.1, AKL36617.1, AKL36618.1, AKL36619.1
Mixed, incl. Dienelactone hydrolase family, and Cupin domain: AKL35549.1, AKL38834.1, AKL36221.1, AKL38880.1, AKL36532.1
Mixed, incl. acyl-CoA metabolic process, and triphosphoribosyl-dephospho-CoA synthase activity: AKL33969.1, AKL33970.1, ybhI_1, proA_5, serA_3, AKL33974.1, AKL34182.1, ttdT, gltC_3, AKL36071.1, mdcG, AKL36073.1, mdcE, AKL36075.1, mdcC, mdcB, AKL36078.1, AKL36822.1, ymfD, citG, citX, AKL37071.1, citD_1, AKL37073.1, glmS, AKL37409.1, glmE, AKL37411.1, AKL37412.1, AKL37413.1, gltP_2, AKL38200.1, citG-2, AKL38219.1, citE, citD, AKL38222.1, citS, AKL38231.1, AKL38232.1, AKL38233.1, AKL38234.1, oxyR_2-2
Mixed, incl. acetyl-CoA metabolic process, and triphosphoribosyl-dephospho-CoA synthase activity: AKL34182.1, gltC_3, AKL36071.1, mdcG, AKL36073.1, mdcE, AKL36075.1, mdcC, mdcB, AKL36078.1, citG, citX, AKL37071.1, citD_1, AKL37073.1, glmS, AKL37409.1, glmE, AKL37411.1, AKL37412.1, AKL37413.1, gltP_2, AKL38200.1, citG-2, AKL38219.1, citE, citD, AKL38222.1, citS
Mixed, incl. acetyl-CoA metabolic process, and triphosphoribosyl-dephospho-CoA synthase activity: AKL34182.1, gltC_3, AKL36071.1, mdcG, AKL36073.1, mdcE, AKL36075.1, mdcC, mdcB, AKL36078.1, citG, citX, AKL37071.1, citD_1, AKL37073.1, AKL38200.1, citG-2, AKL38219.1, citE, citD, AKL38222.1, citS
acetyl-CoA metabolic process, and Holo-citrate lyase synthase activity: citG, citX, AKL37071.1, citD_1, AKL37073.1, AKL38200.1, citG-2, AKL38219.1, citE, citD, AKL38222.1
Citrate (pro-3S)-lyase activity, and Citrate lyase ligase C-terminal domain: citG-2, AKL38219.1, citE, citD, AKL38222.1
acetyl-CoA metabolic process, and Holo-citrate lyase synthase activity: citG, citX, AKL37071.1, citD_1, AKL37073.1
Mixed, incl. Acyl transferase domain, and Ketone body catabolic process: AKL36071.1, mdcG, mdcE, AKL36075.1, mdcC, mdcB, AKL36078.1
Domain present in PSD-95, Dlg, and ZO-1/2., and CDP-diacylglycerol biosynthetic process: degS_2, degQ, yaeL, cdsA, uppS
Glutamate catabolic process, and Terpene catabolic process: glmS, AKL37409.1, glmE, AKL37411.1, AKL37412.1, AKL37413.1
Mixed, incl. Citrate transporter, and Aldolase/RraA: AKL33969.1, AKL33970.1, ybhI_1, proA_5, serA_3, AKL33974.1, ttdT, AKL36822.1, ymfD, AKL38231.1, AKL38232.1, AKL38233.1, AKL38234.1, oxyR_2-2
Mixed, incl. Aldolase/RraA, and Phosphoglycerate dehydrogenase activity: AKL33969.1, AKL33970.1, ybhI_1, proA_5, serA_3, AKL33974.1
